Organism: Calamus simplicifolius
Source: MapMan bin assignment (PLAZA 5.0)

Subgroup 1 (13):
CALSI_Maker00006917, CALSI_Maker00010950, CALSI_Maker00011991, CALSI_Maker00020577, CALSI_Maker00029515, CALSI_Maker00031385, CALSI_Maker00033119, CALSI_Maker00033637, CALSI_Maker00035735, CALSI_Maker00035978, CALSI_Maker00042238, CALSI_Maker00047605, CALSI_Maker00047606

Subgroup 2 (10):
CALSI_Maker00012392, CALSI_Maker00028719, CALSI_Maker00001646, CALSI_Maker00032364, CALSI_Maker00023884, CALSI_Maker00011550, CALSI_Maker00031739, CALSI_Maker00019391, CALSI_Maker00038112, CALSI_Maker00045836

Subgroup 3 (14):
CALSI_Maker00005070, CALSI_Maker00005909, CALSI_Maker00013217, CALSI_Maker00018485, CALSI_Maker00019445, CALSI_Maker00023711, CALSI_Maker00024120, CALSI_Maker00024131, CALSI_Maker00025124, CALSI_Maker00026118, CALSI_Maker00026899, CALSI_Maker00028351, CALSI_Maker00031517, CALSI_Maker00042633

Subgroup 4 (9):
CALSI_Maker00001175, CALSI_Maker00002818, CALSI_Maker00019993, CALSI_Maker00021252, CALSI_Maker00024748, CALSI_Maker00027900, CALSI_Maker00036035, CALSI_Maker00037268, CALSI_Maker00037457

MapMan bin: Protein modification > phosphorylation > STE protein kinase superfamily
Identifier: 18.4.2
Parent bin: Protein modification > phosphorylation
Child terms with annotated genes: Protein modification > phosphorylation > STE protein kinase superfamily > protein kinase (MAPKK) (13); Protein modification > phosphorylation > STE protein kinase superfamily > protein kinase (MAP3K-MEKK) (10); Protein modification > phosphorylation > STE protein kinase superfamily > protein kinase (MAP4K) (14); Protein modification > phosphorylation > STE protein kinase superfamily > protein kinase (MAP3K-WNK) (9)
